Glycerophospholipid metabolism in Aurantiacibacter atlanticus

Class: Membrane lipid metabolism. Proteins placed by automatic annotation (unreviewed entries).

Member: glycerol-3-phosphate dehydrogenase [NAD(P)(+)] (EC 1.1.1.94); glycerol-3-phosphate dehydrogenase (NAD(+)) (EC 1.1.1.8). Genes: gpsA (CP97_06380, A0A0H4VAW0)
  sn-glycerol 3-phosphate + NAD(+) = dihydroxyacetone phosphate + NADH + H(+) [RHEA:11092]
  sn-glycerol 3-phosphate + NADP(+) = dihydroxyacetone phosphate + NADPH + H(+) [RHEA:11096]
